Protein biosynthesis > ribosome biogenesis > small ribosomal subunit (SSU) > SSU processome > pre-40S ribosomal subunit nuclear assembly > assembly factor (UTP7)
Beta vulgaris, MapMan bin assignment (PLAZA 5.0)

Identifier: 17.1.3.2.1.10
Parent bin: Protein biosynthesis > ribosome biogenesis > small ribosomal subunit (SSU) > SSU processome > pre-40S ribosomal subunit nuclear assembly

Genes assigned to this bin (1):
- EL10Ac3g05920
